Pyrimidine catabolism in Murimonas intestini DSM 26524
Subsystem of AGORA2 Murimonas intestini DSM 26524, a genome-scale metabolic model of Murimonas intestini DSM 26524, version 2.01. It holds 11 reactions and 8 genes.
Reactions are grouped by the subsystem they have in other AGORA2 strains.

reaction | equation | compartment | EC | gene rule | PMID
DCMP Deaminase | dCMP + H2O + H+ <=> dUMP + Ammonium | cytoplasm | 3.5.4.12 | C7383_RS04310 | -
5-Nucleotidase (dUMP) | dUMP + H2O => Deoxyuridine + phosphate | cytoplasm | 3.1.3.5, 3.1.3.89 | C7383_RS17670 or C7383_RS02430 | -
DUTP Diphosphatase | dUTP + H2O => dUMP + H+ + Diphosphate | cytoplasm | 3.6.1.-, 3.6.1.23, 3.6.1.9 | C7383_RS11400 | -
5-Nucleotidase (dCMP) | dCMP + H2O => Deoxycytidine + phosphate | cytoplasm | 3.1.3.5, 3.1.3.89 | C7383_RS17670 or C7383_RS02430 | -
Deoxycytidine Deaminase | Deoxycytidine + H2O + H+ => Deoxyuridine + Ammonium | cytoplasm | 3.5.4.5 | C7383_RS16820 | -
5-Nucleotidase (CMP) | CMP + H2O => Cytidine + phosphate | cytoplasm | 3.1.3.5, 3.1.3.91 | C7383_RS02430 or C7383_RS17670 | -
Cytidine Deaminase | Cytidine + H2O + H+ => Ammonium + Uridine | cytoplasm | 3.5.4.5 | C7383_RS16820 | -
Pyrimidine-Nucleoside Phosphorylase (Uracil) | phosphate + Uridine <=> alpha-D-Ribose 1-phosphate + uracil | cytoplasm | 2.4.2.2, 2.4.2.3 | C7383_RS21100 or C7383_RS16825 | -
5-Nucleotidase (dTMP) | dTMP + H2O => phosphate + Thymidine | cytoplasm | 3.1.3.35, 3.1.3.5, 3.1.3.89 | C7383_RS02430 or C7383_RS17670 | -
P1,P4-Bis(5-nucleosyl)-tetraphosphate nucleotidohydrolase | H2O + P1,P4-Bis(5-uridyl) tetraphosphate; UppppU <=> 2 H+ + UMP + UTP | cytoplasm | 3.6.1.17 | C7383_RS09995 | -
5-Nucleotidase (UMP) | H2O + UMP => phosphate + Uridine | cytoplasm | 3.1.3.5 | C7383_RS17670 or C7383_RS02430 | -

Genes: C7383_RS16820, C7383_RS04310, C7383_RS11400, C7383_RS17670, C7383_RS02430, C7383_RS21100, C7383_RS16825, C7383_RS09995